EMBL GEMs Curtobacterium pusillum AA3: Membrane bioenergetics
Organism: Curtobacterium pusillum AA3
3 reactions and 4 genes.
The model file names no subsystems; reactions are grouped by the subsystem or pathway that their identifiers have in BiGG, VMH, KEGG or MetaCyc, so a group may be only a fragment of its pathway.

- FMN + H+ + NADPH → NADP+ + Flavin mononucleotide reduced in the cytosol. FMN reductase  NADPH dependent, no gene assigned.
- 2 H+ [cytosol] + 0.5 O2 [cytosol] + Menaquinol 7 [cytosol] → H2O [cytosol] + 2 H+ [extracellular space] + Menaquinone 7 [cytosol]. Menaquinol oxidase  71 protons, encoded by WP_079235740.1 and WP_079235741.1.
- H+ + NADH + Menaquinone 7 → NAD+ + Menaquinol 7 in the cytosol. NADH dehydrogenase  Menaquinone 7  no proton, encoded by WP_079236077.1 or WP_079239027.1.